Organism: Capsicum baccatum. Proteins placed by automatic annotation (unreviewed entries).

Other members. Genes: CQW23_29122 (A0A2G2VIH5), CQW23_29123 (A0A2G2VIH7), CQW23_29379 (A0A2G2VJ97), CQW23_29380 (A0A2G2VJ99), CQW23_25299 (A0A2G2VKL5), CQW23_22769 (A0A2G2W1T6), CQW23_20713 (A0A2G2W9K4), CQW23_12964 (A0A2G2WU19), CQW23_12965 (A0A2G2WU36), CQW23_12962 (A0A2G2WU37), CQW23_12930 (A0A2G2WU39), CQW23_12963 (A0A2G2WU43), CQW23_03085 (A0A2G2XTB5)

Pathway: flavonoid biosynthesis (secondary metabolite biosynthesis) in Capsicum baccatum.
